Pathway: Benzoate degradation - Blautia hydrogenotrophica
KEGG pathway bhv00362
Organism: Blautia hydrogenotrophica (Prokaryotes > Bacteria > Clostridia > Blautia)
Genes are placed on KEGG's reference pathway by orthology. The organism may not use every step.
Class: Metabolism > Xenobiotics biodegradation and metabolism

Reactions
- 4-Hydroxy-2-oxopentanoate => Acetaldehyde + Pyruvate. Acetaldehyde + Pyruvate <=> 4-Hydroxy-2-oxopentanoate (R00750, EC 4.1.3.39). Catalysed by 4-hydroxy 2-oxovalerate aldolase: mhpE (BLHYD_01550).
- 2-Carboxy-2,5-dihydro-5-oxofuran-2-acetate <=> 2-Oxo-2,3-dihydrofuran-5-acetate. 2-Carboxy-2,5-dihydro-5-oxofuran-2-acetate <=> 2-Oxo-2,3-dihydrofuran-5-acetate + CO2 (R03470, EC 4.1.1.44). Catalysed by 4-carboxymuconolactone decarboxylase: BLHYD_09390.
- Glutaconyl-1-CoA => Crotonoyl-CoA. Glutaconyl-1-CoA <=> Crotonoyl-CoA + CO2 (R03028, EC 1.3.8.6, 7.2.4.5). Catalysed by carboxybiotin decarboxylase: gcdB (BLHYD_17370); glutaconyl-CoA/methylmalonyl-CoA decarboxylase subunit gamma: BLHYD_17380.
